D-ribose degradation in Parageobacillus caldoxylosilyticus NBRC 107762

Class: Carbohydrate metabolism. Proteins placed by automatic annotation (unreviewed entries).

Sub-pathway: D-ribose 5-phosphate from beta-D-ribopyranose
Step 2 of 2: ribokinase (EC 2.7.1.15). Genes: rbsK (GCA01S_018_00040, A0A023DDQ1)
  D-ribose + ATP = D-ribose 5-phosphate + ADP + H(+) [RHEA:13697]
